EMBL GEMs Alkaliflexus imshenetskii DSM 15055 Z 7010: Cell Envelope Biosynthesis
Organism: Alkaliflexus imshenetskii DSM 15055 Z 7010
121 reactions and 34 genes.
The model file names no subsystems; reactions are grouped by the subsystem or pathway that their identifiers have in BiGG, VMH, KEGG or MetaCyc, so a group may be only a fragment of its pathway.

reaction | equation | compartment | EC | gene rule | PMID
3-oxoacyl-[acyl-carrier-protein] reductase (n-C4:0) | Acetoacetyl-ACP + H+ + NADPH <-> (3R)-3-Hydroxyacyl-[acyl-carrier protein] + NADP+ | cytosol | 1.1.1.100 | WP_026475346.1 or WP_026475687.1 | -
3-hydroxyacyl-[acyl-carrier-protein] dehydratase (n-C4:0) | (3R)-3-Hydroxyacyl-[acyl-carrier protein] -> But-2-enoyl-[acyl-carrier protein] + H2O | cytosol | 4.2.1.58 | - | -
Enoyl-[acyl-carrier-protein] reductase (NADH) (n-C4:0) | But-2-enoyl-[acyl-carrier protein] + H+ + NADH -> Butyryl-ACP (n-C4:0ACP) + NAD+ | cytosol | 2.3.1.- | WP_026475192.1 or WP_026475300.1 | -
3-oxoacyl-[acyl-carrier-protein] synthase (n-C6:0) | Butyryl-ACP (n-C4:0ACP) + H+ + Malonyl-[acyl-carrier protein] -> 3-Oxohexanoyl-[acyl-carrier protein] + Acyl carrier protein + CO2 | cytosol | 2.3.1.86 | WP_026473854.1 or WP_026474187.1 or WP_026474481.1 | -
3-oxoacyl-[acyl-carrier-protein] reductase (n-C6:0) | 3-Oxohexanoyl-[acyl-carrier protein] + H+ + NADPH <-> (R)-3-Hydroxyhexanoyl-[acyl-carrier protein] + NADP+ | cytosol | 2.3.1.86 | WP_026475346.1 or WP_026475687.1 | -
3-hydroxyacyl-[acyl-carrier-protein] dehydratase (n-C6:0) | (R)-3-Hydroxyhexanoyl-[acyl-carrier protein] -> H2O + Trans-Hex-2-enoyl-[acyl-carrier protein] | cytosol | 4.2.1.59 | - | -
Enoyl-[acyl-carrier-protein] reductase (NADH) (n-C6:0) | H+ + NADH + Trans-Hex-2-enoyl-[acyl-carrier protein] -> Hexanoyl-ACP (n-C6:0ACP) + NAD+ | cytosol | 2.3.1.- | WP_026475192.1 or WP_026475300.1 | -
3-oxoacyl-[acyl-carrier-protein] synthase (n-C8:0) | H+ + Hexanoyl-ACP (n-C6:0ACP) + Malonyl-[acyl-carrier protein] -> 3-Oxooctanoyl-[acyl-carrier protein] + Acyl carrier protein + CO2 | cytosol | 2.3.1.86 | WP_026473854.1 or WP_026474187.1 or WP_026474481.1 | -
3-oxoacyl-[acyl-carrier-protein] reductase (n-C8:0) | 3-Oxooctanoyl-[acyl-carrier protein] + H+ + NADPH <-> (R)-3-Hydroxyoctanoyl-[acyl-carrier protein] + NADP+ | cytosol | 2.3.1.86 | WP_026475346.1 or WP_026475687.1 | -
3-hydroxyacyl-[acyl-carrier-protein] dehydratase (n-C8:0) | (R)-3-Hydroxyoctanoyl-[acyl-carrier protein] -> H2O + Trans-Oct-2-enoyl-[acyl-carrier protein] | cytosol | 4.2.1.59 | - | -
Enoyl-[acyl-carrier-protein] reductase (NADH) (n-C8:0) | H+ + NADH + Trans-Oct-2-enoyl-[acyl-carrier protein] -> NAD+ + Octanoyl-ACP (n-C8:0ACP) | cytosol | 2.3.1.- | WP_026475192.1 or WP_026475300.1 | -
3-oxoacyl-[acyl-carrier-protein] synthase (n-C10:0) | H+ + Malonyl-[acyl-carrier protein] + Octanoyl-ACP (n-C8:0ACP) -> 3-Oxodecanoyl-[acyl-carrier protein] + Acyl carrier protein + CO2 | cytosol | 2.3.1.86 | WP_026473854.1 or WP_026474187.1 or WP_026474481.1 | -
3-oxoacyl-[acyl-carrier-protein] reductase (n-C10:0) | 3-Oxodecanoyl-[acyl-carrier protein] + H+ + NADPH <-> (R)-3-Hydroxydecanoyl-[acyl-carrier protein] + NADP+ | cytosol | 2.3.1.86 | WP_026475346.1 or WP_026475687.1 | -
3-hydroxyacyl-[acyl-carrier-protein] dehydratase (n-C10:0) | (R)-3-Hydroxydecanoyl-[acyl-carrier protein] -> H2O + Trans-Dec-2-enoyl-[acyl-carrier protein] | cytosol | 4.2.1.59 | - | -
Enoyl-[acyl-carrier-protein] reductase (NADH) (n-C10:0) | H+ + NADH + Trans-Dec-2-enoyl-[acyl-carrier protein] -> Decanoyl-ACP (n-C10:0ACP) + NAD+ | cytosol | 2.3.1.- | WP_026475192.1 or WP_026475300.1 | -
3-oxoacyl-[acyl-carrier-protein] synthase (n-C12:0) | Decanoyl-ACP (n-C10:0ACP) + H+ + Malonyl-[acyl-carrier protein] -> 3-Oxododecanoyl-[acyl-carrier protein] + Acyl carrier protein + CO2 | cytosol | 2.3.1.86 | WP_026473854.1 or WP_026474187.1 or WP_026474481.1 | -
3-oxoacyl-[acyl-carrier-protein] reductase (n-C12:0) | 3-Oxododecanoyl-[acyl-carrier protein] + H+ + NADPH <-> (R)-3-Hydroxydodecanoyl-[acyl-carrier protein] + NADP+ | cytosol | 2.3.1.86 | WP_026475346.1 or WP_026475687.1 | -
3-hydroxyacyl-[acyl-carrier-protein] dehydratase (n-C12:0) | (R)-3-Hydroxydodecanoyl-[acyl-carrier protein] -> H2O + Trans-Dodec-2-enoyl-[acyl-carrier protein] | cytosol | 4.2.1.59 | - | -
Enoyl-[acyl-carrier-protein] reductase (NADH) (n-C12:0) | H+ + NADH + Trans-Dodec-2-enoyl-[acyl-carrier protein] -> Dodecanoyl-ACP (n-C12:0ACP) + NAD+ | cytosol | 2.3.1.- | WP_026475192.1 or WP_026475300.1 | -
3-oxoacyl-[acyl-carrier-protein] synthase (n-C14:0) | Dodecanoyl-ACP (n-C12:0ACP) + H+ + Malonyl-[acyl-carrier protein] -> 3-Oxotetradecanoyl-[acyl-carrier protein] + Acyl carrier protein + CO2 | cytosol | 2.3.1.86 | WP_026473854.1 or WP_026474187.1 or WP_026474481.1 | -
3-oxoacyl-[acyl-carrier-protein] reductase (n-C14:0) | 3-Oxotetradecanoyl-[acyl-carrier protein] + H+ + NADPH <-> (R)-3-Hydroxytetradecanoyl-[acyl-carrier protein] + NADP+ | cytosol | 2.3.1.86 | WP_026475346.1 or WP_026475687.1 | -
3-hydroxyacyl-[acyl-carrier-protein] dehydratase (n-C14:0) | (R)-3-Hydroxytetradecanoyl-[acyl-carrier protein] -> H2O + Trans-Tetradec-2-enoyl-[acyl-carrier protein] | cytosol | 4.2.1.59 | - | -
Enoyl-[acyl-carrier-protein] reductase (NADH) (n-C14:0) | H+ + NADH + Trans-Tetradec-2-enoyl-[acyl-carrier protein] -> Myristoyl-ACP (n-C14:0ACP) + NAD+ | cytosol | 2.3.1.- | WP_026475192.1 or WP_026475300.1 | -
3-oxoacyl-[acyl-carrier-protein] synthase (n-C16:0) | H+ + Malonyl-[acyl-carrier protein] + Myristoyl-ACP (n-C14:0ACP) -> 3-Oxohexadecanoyl-[acyl-carrier protein] + Acyl carrier protein + CO2 | cytosol | 2.3.1.86 | WP_026473854.1 or WP_026474187.1 or WP_026474481.1 | -
3-oxoacyl-[acyl-carrier-protein] reductase (n-C16:0) | 3-Oxohexadecanoyl-[acyl-carrier protein] + H+ + NADPH <-> R-3-hydroxypalmitoyl-[acyl-carrier protein] + NADP+ | cytosol | 2.3.1.86 | WP_026475346.1 or WP_026475687.1 | -
3-hydroxyacyl-[acyl-carrier-protein] dehydratase (n-C16:0) | R-3-hydroxypalmitoyl-[acyl-carrier protein] -> H2O + Trans-Hexadec-2-enoyl-[acyl-carrier protein] | cytosol | 4.2.1.59 | - | -
Enoyl-[acyl-carrier-protein] reductase (NADH) (n-C16:0) | H+ + NADH + Trans-Hexadec-2-enoyl-[acyl-carrier protein] -> NAD+ + Palmitoyl-ACP (n-C16:0ACP) | cytosol | 1.3.1.9 | WP_026475192.1 or WP_026475300.1 | -
3-oxoacyl-[acyl-carrier-protein] synthase (n-C18:0) | H+ + Malonyl-[acyl-carrier protein] + Palmitoyl-ACP (n-C16:0ACP) -> 3-Oxooctadecanoyl-[acyl-carrier protein] + Acyl carrier protein + CO2 | cytosol | 2.3.1.41 | WP_026473854.1 or WP_026474187.1 or WP_026474481.1 | -
3-oxoacyl-[acyl-carrier-protein] reductase (n-C18:0) | 3-Oxooctadecanoyl-[acyl-carrier protein] + H+ + NADPH <-> (R)-3-Hydroxyoctadecanoyl-[acyl-carrier protein] + NADP+ | cytosol | 1.1.1.100 | WP_026475346.1 or WP_026475687.1 | -
3-hydroxyacyl-[acyl-carrier-protein] dehydratase (n-C18:0) | (R)-3-Hydroxyoctadecanoyl-[acyl-carrier protein] -> H2O + Trans-octadec-2-enoyl-[acyl-carrier protein] | cytosol | 4.2.1.61 | - | -
Enoyl-[acyl-carrier-protein] reductase (NADH) (n-C18:0) | H+ + NADH + Trans-octadec-2-enoyl-[acyl-carrier protein] -> NAD+ + Octadecanoyl-ACP (n-C18:0ACP) | cytosol | 1.3.1.9 | WP_026475192.1 or WP_026475300.1 | -
Enoyl-[acyl-carrier-protein] reductase (NADPH) (n-C18:0) | H+ + NADPH + Trans-octadec-2-enoyl-[acyl-carrier protein] -> NADP+ + Octadecanoyl-ACP (n-C18:0ACP) | cytosol | 1.3.1.10 | WP_026475300.1 | -
Acyl-[acyl-carrier-protein] synthetase (n-C14:0) | Acyl carrier protein + ATP + Tetradecanoate (n-C14:0) -> AMP + Myristoyl-ACP (n-C14:0ACP) + Diphosphate | cytosol | 6.2.1.20 | WP_026473002.1 | -
Fatty-acyl-ACP hydrolase | H2O + Myristoyl-ACP (n-C14:0ACP) -> Acyl carrier protein + H+ + Tetradecanoate (n-C14:0) | cytosol | 3.1.2.14 | WP_026474580.1 | -
Acyl-[acyl-carrier-protein] synthetase  (n-C14:1) | Acyl carrier protein + ATP + Tetradecenoate (n-C14:1) -> AMP + Diphosphate + Cis-tetradec-7-enoyl-[acyl-carrier protein] (n-C14:1) | cytosol | 6.2.1.20 | WP_026473002.1 | -
3-oxoacyl-[acyl-carrier-protein] synthase (n-C16:1) | H+ + Malonyl-[acyl-carrier protein] + Cis-tetradec-7-enoyl-[acyl-carrier protein] (n-C14:1) -> 3-oxo-cis-palm-9-eoyl-[acyl-carrier protein] + Acyl carrier protein + CO2 | cytosol | 2.3.1.41 | WP_026473854.1 or WP_026474187.1 or WP_026474481.1 | -
3-oxoacyl-[acyl-carrier-protein] reductase (n-C16:1) | 3-oxo-cis-palm-9-eoyl-[acyl-carrier protein] + H+ + NADPH -> (R)-3-hydroxy-cis-palm-9-eoyl-[acyl-carrier protein] + NADP+ | cytosol | 1.1.1.100 | WP_026475346.1 or WP_026475687.1 | -
3-hydroxyacyl-[acyl-carrier-protein] dehydratase (n-C16:1) | (R)-3-hydroxy-cis-palm-9-eoyl-[acyl-carrier protein] -> H2O + Trans-3-cis-9-palmitoleoyl-[acyl-carrier protein] | cytosol | 4.2.1.61 | - | -
Enoyl-[acyl-carrier-protein] reductase (NADH) (n-C16:1) | H+ + NADH + Trans-3-cis-9-palmitoleoyl-[acyl-carrier protein] -> Cis-hexadec-9-enoyl-[acyl-carrier protein] (n-C16:1) + NAD+ | cytosol | 1.3.1.9 | WP_026475192.1 or WP_026475300.1 | -
3-oxoacyl-[acyl-carrier-protein] synthase (n-C18:1) | H+ + Cis-hexadec-9-enoyl-[acyl-carrier protein] (n-C16:1) + Malonyl-[acyl-carrier protein] -> 3-oxo-cis-vacc-11-enoyl-[acyl-carrier protein] + Acyl carrier protein + CO2 | cytosol | 2.3.1.179 | WP_026473854.1 or WP_026474187.1 or WP_026474481.1 | -
3-oxoacyl-[acyl-carrier-protein] reductase (n-C18:1) | 3-oxo-cis-vacc-11-enoyl-[acyl-carrier protein] + H+ + NADPH -> (R)-3-hydroxy-cis-vacc-11-enoyl-[acyl-carrier protein] + NADP+ | cytosol | 1.1.1.100 | WP_026475346.1 or WP_026475687.1 | -
3-hydroxyacyl-[acyl-carrier-protein] dehydratase (n-C18:1) | (R)-3-hydroxy-cis-vacc-11-enoyl-[acyl-carrier protein] -> H2O + Trans-3-cis-11-vacceoyl-[acyl-carrier protein] | cytosol | 4.2.1.61 | - | -
Enoyl-[acyl-carrier-protein] reductase (NADH) (n-C18:1) | H+ + NADH + Trans-3-cis-11-vacceoyl-[acyl-carrier protein] -> NAD+ + Cis-octadec-11-enoyl-[acyl-carrier protein] (n-C18:1) | cytosol | 1.3.1.9 | WP_026475192.1 or WP_026475300.1 | -
Enoyl-[acyl-carrier-protein] reductase (NADPH) (n-C18:1) | H+ + NADPH + Trans-3-cis-11-vacceoyl-[acyl-carrier protein] -> NADP+ + Cis-octadec-11-enoyl-[acyl-carrier protein] (n-C18:1) | cytosol | 1.3.1.10 | WP_026475300.1 | -
Acyl-[acyl-carrier-protein] synthetase  (n-C16:0) | Acyl carrier protein + ATP + Hexadecanoate (n-C16:0) -> AMP + Palmitoyl-ACP (n-C16:0ACP) + Diphosphate | cytosol | 6.2.1.20 | WP_026473002.1 | -
Fatty-acyl-ACP hydrolase | H2O + Palmitoyl-ACP (n-C16:0ACP) -> Acyl carrier protein + H+ + Hexadecanoate (n-C16:0) | cytosol | 3.1.2.14 | WP_026474580.1 | -
Acyl-[acyl-carrier-protein] synthetase  (n-C16:1) | Acyl carrier protein + ATP + Hexadecenoate (n-C16:1) -> AMP + Cis-hexadec-9-enoyl-[acyl-carrier protein] (n-C16:1) + Diphosphate | cytosol | - | WP_026473002.1 | -
Fatty-acyl-ACP hydrolase | H2O + Cis-hexadec-9-enoyl-[acyl-carrier protein] (n-C16:1) -> Acyl carrier protein + H+ + Hexadecenoate (n-C16:1) | cytosol | 3.1.2.14 | WP_026474580.1 | -
Acyl-[acyl-carrier-protein] synthetase  (n-C18:1) | Acyl carrier protein + ATP + Octadecenoate (n-C18:1) -> AMP + Cis-octadec-11-enoyl-[acyl-carrier protein] (n-C18:1) + Diphosphate | cytosol | - | WP_026473002.1 | -
Acyl-[acyl-carrier-protein] synthetase  (n-C18:0) | Acyl carrier protein + ATP + Octadecanoate (n-C18:0) -> AMP + Octadecanoyl-ACP (n-C18:0ACP) + Diphosphate | cytosol | 6.2.1.20 | WP_026473002.1 | -
Acyl-[acyl-carrier-protein] synthetase  (n-C12:0) | Acyl carrier protein + ATP + Dodecanoate (n-C12:0) -> AMP + Dodecanoyl-ACP (n-C12:0ACP) + Diphosphate | cytosol | 6.2.1. | WP_026473002.1 | -
Fatty-acyl-ACP hydrolase | Dodecanoyl-ACP (n-C12:0ACP) + H2O -> Acyl carrier protein + Dodecanoate (n-C12:0) + H+ | cytosol | 3.1.2.21 | WP_026474580.1 | -
Acyl-[acyl-carrier-protein] synthetase  (n-C10:0) | Acyl carrier protein + ATP + Decanoate (n-C10:0) -> AMP + Decanoyl-ACP (n-C10:0ACP) + Diphosphate | cytosol | 6.2.1.20 | WP_026473002.1 | -
Fatty-acyl-ACP hydrolase | Decanoyl-ACP (n-C10:0ACP) + H2O -> Acyl carrier protein + Decanoate (n-C10:0) + H+ | cytosol | 3.1.2.21 | WP_026474580.1 | -
Acyl-[acyl-carrier-protein] synthetase  (n-C8:0) | Acyl carrier protein + ATP + Octanoate (n-C8:0) -> AMP + Octanoyl-ACP (n-C8:0ACP) + Diphosphate | cytosol | 6.2.1. | WP_026473002.1 | -
Fatty-acyl-ACP hydrolase | H2O + Octanoyl-ACP (n-C8:0ACP) -> Acyl carrier protein + H+ + Octanoate (n-C8:0) | cytosol | 3.1.2.21 | WP_026474580.1 | -
Enoyl-[acyl-carrier-protein] reductase (NADPH) (n-C16:1) | H+ + NADPH + Trans-3-cis-9-palmitoleoyl-[acyl-carrier protein] -> Cis-hexadec-9-enoyl-[acyl-carrier protein] (n-C16:1) + NADP+ | cytosol | 1.3.1.10 | WP_026475300.1 | -
Fatty-acyl-ACP hydrolase | H2O + Cis-tetradec-7-enoyl-[acyl-carrier protein] (n-C14:1) -> Acyl carrier protein + H+ + Tetradecenoate (n-C14:1) | cytosol | 3.1.2.14 | WP_026474580.1 | -
Enoyl-[acyl-carrier-protein] reductase (NADPH) (n-C16:0) | H+ + NADPH + Trans-Hexadec-2-enoyl-[acyl-carrier protein] -> NADP+ + Palmitoyl-ACP (n-C16:0ACP) | cytosol | 1.3.1.10 | WP_026475300.1 | -
Enoyl-[acyl-carrier-protein] reductase (NADPH) (n-C14:0) | H+ + NADPH + Trans-Tetradec-2-enoyl-[acyl-carrier protein] -> Myristoyl-ACP (n-C14:0ACP) + NADP+ | cytosol | 2.3.1.86 | WP_026475300.1 | -
Enoyl-[acyl-carrier-protein] reductase (NADPH) (n-C12:0) | H+ + NADPH + Trans-Dodec-2-enoyl-[acyl-carrier protein] -> Dodecanoyl-ACP (n-C12:0ACP) + NADP+ | cytosol | 2.3.1.86 | WP_026475300.1 | -
Enoyl-[acyl-carrier-protein] reductase (NADPH) (n-C10:0) | H+ + NADPH + Trans-Dec-2-enoyl-[acyl-carrier protein] -> Decanoyl-ACP (n-C10:0ACP) + NADP+ | cytosol | 2.3.1.86 | WP_026475300.1 | -
Trans-2-decenoyl-ACP isomerase | Trans-Dec-2-enoyl-[acyl-carrier protein] <-> Cis-dec-3-enoyl-[acyl-carrier protein] (n-C10:1) | cytosol | - | - | -
3-oxoacyl-[acyl-carrier-protein] synthase (n-C12:1) | Cis-dec-3-enoyl-[acyl-carrier protein] (n-C10:1) + H+ + Malonyl-[acyl-carrier protein] -> 3-oxo-cis-dodec-5-enoyl-[acyl-carrier protein] + Acyl carrier protein + CO2 | cytosol | 2.3.1.41 | WP_026473854.1 or WP_026474187.1 or WP_026474481.1 | -
3-oxoacyl-[acyl-carrier-protein] reductase (n-C12:1) | 3-oxo-cis-dodec-5-enoyl-[acyl-carrier protein] + H+ + NADPH -> (R)-3-hydroxy-cis-dodec-5-enoyl-[acyl-carrier protein] + NADP+ | cytosol | 1.1.1.100 | WP_026475346.1 or WP_026475687.1 | -
3-hydroxyacyl-[acyl-carrier-protein] dehydratase (n-C12:1) | (R)-3-hydroxy-cis-dodec-5-enoyl-[acyl-carrier protein] -> H2O + Trans-3-cis-5-dodecenoyl-[acyl-carrier protein] | cytosol | 4.2.1.61 | - | -
Enoyl-[acyl-carrier-protein] reductase (NADH) (n-C12:1) | H+ + NADH + Trans-3-cis-5-dodecenoyl-[acyl-carrier protein] -> Cis-dodec-5-enoyl-[acyl-carrier protein] (n-C12:1) + NAD+ | cytosol | 1.3.1.9 | WP_026475192.1 or WP_026475300.1 | -
3-oxoacyl-[acyl-carrier-protein] synthase (n-C14:1) | Cis-dodec-5-enoyl-[acyl-carrier protein] (n-C12:1) + H+ + Malonyl-[acyl-carrier protein] -> 3-oxo-cis-myristol-7-eoyl-[acyl-carrier protein] + Acyl carrier protein + CO2 | cytosol | 2.3.1.41 | WP_026473854.1 or WP_026474187.1 or WP_026474481.1 | -
3-oxoacyl-[acyl-carrier-protein] reductase (n-C14:1) | 3-oxo-cis-myristol-7-eoyl-[acyl-carrier protein] + H+ + NADPH -> (R)-3-hydroxy-cis-myristol-7-eoyl-[acyl-carrier protein] + NADP+ | cytosol | 1.1.1.100 | WP_026475346.1 or WP_026475687.1 | -
3-hydroxyacyl-[acyl-carrier-protein] dehydratase (n-C14:1) | (R)-3-hydroxy-cis-myristol-7-eoyl-[acyl-carrier protein] -> H2O + Trans-3-cis-7-myristoleoyl-[acyl-carrier protein] | cytosol | 4.2.1.61 | - | -
Enoyl-[acyl-carrier-protein] reductase (NADH) (n-C14:1) | H+ + NADH + Trans-3-cis-7-myristoleoyl-[acyl-carrier protein] -> NAD+ + Cis-tetradec-7-enoyl-[acyl-carrier protein] (n-C14:1) | cytosol | 1.3.1.9 | WP_026475192.1 or WP_026475300.1 | -
Enoyl-[acyl-carrier-protein] reductase (NADPH) (n-C14:1) | H+ + NADPH + Trans-3-cis-7-myristoleoyl-[acyl-carrier protein] -> NADP+ + Cis-tetradec-7-enoyl-[acyl-carrier protein] (n-C14:1) | cytosol | 1.3.1.10 | WP_026475300.1 | -
Enoyl-[acyl-carrier-protein] reductase (NADPH) (n-C12:1) | H+ + NADPH + Trans-3-cis-5-dodecenoyl-[acyl-carrier protein] -> Cis-dodec-5-enoyl-[acyl-carrier protein] (n-C12:1) + NADP+ | cytosol | 1.3.1.10 | WP_026475300.1 | -
Enoyl-[acyl-carrier-protein] reductase (NADPH) (n-C8:0) | H+ + NADPH + Trans-Oct-2-enoyl-[acyl-carrier protein] -> NADP+ + Octanoyl-ACP (n-C8:0ACP) | cytosol | 2.3.1.86 | WP_026475300.1 | -
Enoyl-[acyl-carrier-protein] reductase (NADPH) (n-C6:0) | H+ + NADPH + Trans-Hex-2-enoyl-[acyl-carrier protein] -> Hexanoyl-ACP (n-C6:0ACP) + NADP+ | cytosol | 2.3.1.86 | WP_026475300.1 | -
Enoyl-[acyl-carrier-protein] reductase (NADPH) (n-C4:0) | But-2-enoyl-[acyl-carrier protein] + H+ + NADPH -> Butyryl-ACP (n-C4:0ACP) + NADP+ | cytosol | 2.3.1.86 | WP_026475300.1 | -
D-alanine-D-alanine ligase (reversible) | 2 D-Alanine + ATP <-> ADP + D-Alanyl-D-alanine + H+ + Phosphate | cytosol | 6.3.2.4 | WP_026473770.1 | -
UDP-N-acetylmuramoyl-L-alanyl-D-glutamyl-meso-2,6-diaminopimeloyl-D-alanyl-D-alanine synthetase | D-Alanyl-D-alanine + ATP + UDP-N-acetylmuramoyl-L-alanyl-D-gamma-glutamyl-meso-2,6-diaminopimelate -> ADP + H+ + Phosphate + UDP-N-acetylmuramoyl-L-alanyl-D-glutamyl-meso-2,6-diaminopimeloyl-D-alanyl-D-alanine | cytosol | 6.3.2.10 | WP_026473761.1 | -
Phospho-N-acetylmuramoyl-pentapeptide-transferase (meso-2,6-diaminopimelate) | Undecaprenyl phosphate + UDP-N-acetylmuramoyl-L-alanyl-D-glutamyl-meso-2,6-diaminopimeloyl-D-alanyl-D-alanine -> Undecaprenyl-diphospho-N-acetylmuramoyl-L-alanyl-D-glutamyl-meso-2,6-diaminopimeloyl-D-alanyl-D-alanine + UMP | cytosol | 2.7.8.13 | WP_026474836.1 | -
UDP-N-acetylglucosamine-N-acetylmuramyl-(pentapeptide)pyrophosphoryl-undecaprenol N-acetylglucosamine transferase | UDP-N-acetyl-D-glucosamine + Undecaprenyl-diphospho-N-acetylmuramoyl-L-alanyl-D-glutamyl-meso-2,6-diaminopimeloyl-D-alanyl-D-alanine -> H+ + Undecaprenyl-diphospho-N-acetylmuramoyl-(N-acetylglucosamine)-L-ala-D-glu-meso-2,6-diaminopimeloyl-D-ala-D-ala + UDP | cytosol | 2.4.1.227 | WP_044117914.1 | -
Fatty-acid-CoA ligase (decanoate transport via vectoral Co-A coupling) | ATP [cytosol] + CoA [cytosol] + Decanoate (n-C10:0) [periplasm] + H+ [periplasm] -> AMP [cytosol] + Decanoyl-CoA (n-C10:0CoA) [cytosol] + H+ [cytosol] + Diphosphate [cytosol] | several | - | WP_026474527.1 or WP_026475416.1 | -
Fatty-acid-CoA thioesterase (decanoate) | Decanoyl-CoA (n-C10:0CoA) + H2O -> CoA + Decanoate (n-C10:0) + H+ | cytosol | 3.1.2.2 | - | -
Fatty-acid-CoA ligase (dodecanoate transport via vectoral Co-A coupling) | ATP [cytosol] + CoA [cytosol] + Dodecanoate (n-C12:0) [periplasm] + H+ [periplasm] -> AMP [cytosol] + Dodecanoyl-CoA (n-C12:0CoA) [cytosol] + H+ [cytosol] + Diphosphate [cytosol] | several | - | WP_026474527.1 or WP_026475416.1 | -
Fatty-acid-CoA thioesterase (dodecanoate) | Dodecanoyl-CoA (n-C12:0CoA) + H2O -> CoA + Dodecanoate (n-C12:0) + H+ | cytosol | 3.1.2.2 | - | -
Fatty-acid-CoA ligase (tetradecanoate transport via vectoral Co-A coupling) | ATP [cytosol] + CoA [cytosol] + H+ [periplasm] + Tetradecanoate (n-C14:0) [periplasm] -> AMP [cytosol] + H+ [cytosol] + Diphosphate [cytosol] + Tetradecanoyl-CoA (n-C14:0CoA) [cytosol] | several | - | WP_026474527.1 or WP_026475416.1 | -
Fatty-acid-CoA thioesterase (tetradecanoate) | H2O + Tetradecanoyl-CoA (n-C14:0CoA) -> CoA + H+ + Tetradecanoate (n-C14:0) | cytosol | 3.1.2.2 | - | -
Fatty-acid-CoA ligase (tetradecenoate transport via vectoral Co-A coupling) | ATP [cytosol] + CoA [cytosol] + H+ [periplasm] + Tetradecenoate (n-C14:1) [periplasm] -> AMP [cytosol] + H+ [cytosol] + Diphosphate [cytosol] + Tetradecenoyl-CoA (n-C14:1CoA) [cytosol] | several | - | WP_026474527.1 or WP_026475416.1 | -
Fatty-acid-CoA thioesterase (tetradecenoate) | H2O + Tetradecenoyl-CoA (n-C14:1CoA) -> CoA + H+ + Tetradecenoate (n-C14:1) | cytosol | - | - | -
Fatty-acid-CoA ligase (hexadecanoate transport via vectoral Co-A coupling) | ATP [cytosol] + CoA [cytosol] + H+ [periplasm] + Hexadecanoate (n-C16:0) [periplasm] -> AMP [cytosol] + H+ [cytosol] + Palmitoyl-CoA (n-C16:0CoA) [cytosol] + Diphosphate [cytosol] | several | - | WP_026474527.1 or WP_026475416.1 | -
Fatty-acid-CoA thioesterase (hexadecanoate) | H2O + Palmitoyl-CoA (n-C16:0CoA) -> CoA + H+ + Hexadecanoate (n-C16:0) | cytosol | 3.1.2.22 | - | -
Fatty-acid-CoA ligase (hexadecenoate transport via vectoral Co-A coupling) | ATP [cytosol] + CoA [cytosol] + H+ [periplasm] + Hexadecenoate (n-C16:1) [periplasm] -> AMP [cytosol] + H+ [cytosol] + Hexadecenoyl-CoA (n-C16:1CoA) [cytosol] + Diphosphate [cytosol] | several | - | WP_026474527.1 or WP_026475416.1 | -
Fatty-acid-CoA thioesterase (hexadecenoate) | H2O + Hexadecenoyl-CoA (n-C16:1CoA) -> CoA + H+ + Hexadecenoate (n-C16:1) | cytosol | - | - | -
Fatty-acid-CoA ligase (octadecanoate transport via vectoral Co-A coupling) | ATP [cytosol] + CoA [cytosol] + H+ [periplasm] + Octadecanoate (n-C18:0) [periplasm] -> AMP [cytosol] + H+ [cytosol] + Diphosphate [cytosol] + Stearoyl-CoA (n-C18:0CoA) [cytosol] | several | - | WP_026474527.1 or WP_026475416.1 | -
Fatty-acid-CoA ligase (octadecenoate transport via vectoral Co-A coupling) | ATP [cytosol] + CoA [cytosol] + H+ [periplasm] + Octadecenoate (n-C18:1) [periplasm] -> AMP [cytosol] + H+ [cytosol] + Octadecenoyl-CoA (n-C18:1CoA) [cytosol] + Diphosphate [cytosol] | several | - | WP_026474527.1 or WP_026475416.1 | -
Fatty-acid-CoA thioesterase (octadecenoate) | H2O + Octadecenoyl-CoA (n-C18:1CoA) -> CoA + H+ + Octadecenoate (n-C18:1) | cytosol | - | - | -
Fatty-acid-CoA ligase (hexanoate transport via vectoral Co-A coupling) | ATP [cytosol] + CoA [cytosol] + H+ [periplasm] + Hexanoate (n-C6:0) [periplasm] -> AMP [cytosol] + H+ [cytosol] + Hexanoyl-CoA (n-C6:0CoA) [cytosol] + Diphosphate [cytosol] | several | - | WP_026474527.1 or WP_026475416.1 | -
Fatty-acid-CoA thioesterase (hexanoate) | H2O + Hexanoyl-CoA (n-C6:0CoA) -> CoA + H+ + Hexanoate (n-C6:0) | cytosol | - | - | -
Fatty-acid-CoA ligase (octanoate transport via vectoral Co-A coupling) | ATP [cytosol] + CoA [cytosol] + H+ [periplasm] + Octanoate (n-C8:0) [periplasm] -> AMP [cytosol] + H+ [cytosol] + Octanoyl-CoA (n-C8:0CoA) [cytosol] + Diphosphate [cytosol] | several | - | WP_026474527.1 or WP_026475416.1 | -
Fatty-acid-CoA thioesterase (octanoate) | H2O + Octanoyl-CoA (n-C8:0CoA) -> CoA + H+ + Octanoate (n-C8:0) | cytosol | - | - | -
Alpha-D-glucose cytidylyltransferase | CTP + D-Glucose 1-phosphate + H+ <-> Diphosphate + CDP-glucose | cytosol | 2.7.7.33 | - | -
CDP glucose 4 6 dehydratase | CDP-glucose -> H2O + CDP-4-dehydro-6-deoxy-D-glucose | cytosol | 4.2.1.45 | - | -
CDP 4 dehydro 6 deoxyglucose reductase | H+ + NADH + CDP-4-dehydro-6-deoxy-D-glucose -> H2O + NAD+ + CDP-4-dehydro-3-6-dideoxy-D-glucose | cytosol | - | - | -
CDP abequose synthase | H+ + NADH + CDP-4-dehydro-3-6-dideoxy-D-glucose -> NAD+ + CDP-abequose | cytosol | - | - | -
Glucose-1-phosphate thymidylyltransferase | DTTP + D-Glucose 1-phosphate + H+ -> DTDPglucose + Diphosphate | cytosol | 2.7.7.24 | WP_026475488.1 | -
DTDPglucose 4,6-dehydratase | DTDPglucose -> DTDP-4-dehydro-6-deoxy-D-glucose + H2O | cytosol | 4.2.1.46 | WP_026473400.1 or WP_026474005.1 | -
DTDP-4-dehydrorhamnose 3,5-epimerase | DTDP-4-dehydro-6-deoxy-D-glucose -> DTDP-4-dehydro-6-deoxy-L-mannose | cytosol | 5.1.3.13 | WP_026474001.1 or WP_026475487.1 | -
DTDP-4-dehydrorhamnose reductase | DTDP-4-dehydro-6-deoxy-L-mannose + H+ + NADPH -> DTDP-L-rhamnose + NADP+ | cytosol | 1.1.1.133 | WP_026475486.1 | -
Glutamine-fructose-6-phosphate transaminase | D-Fructose 6-phosphate + L-Glutamine -> D-Glucosamine 6-phosphate + L-Glutamate | cytosol | 2.6.1.16 | WP_026473398.1 | -
Glutamate racemase | D-Glutamate <-> L-Glutamate | cytosol | 5.1.1.3 | WP_026474723.1 | -
Mannose-1-phosphate guanylyltransferase (GDP) | GDP + H+ + D-Mannose 1-phosphate -> GDP-D-mannose + Phosphate | cytosol | 2.7.7.22 | WP_026474017.1 | -
GDP-mannose mannosyl hydrolase | GDP-D-mannose + H2O -> GDP + H+ + D-Mannose | cytosol | - | - | -
Myo-inositol 1-phosphatase | H2O + 1D-myo-Inositol 1-phosphate -> Myo-Inositol + Phosphate | cytosol | 3.1.3.25 | WP_026473764.1 or WP_044117670.1 | -
O-antigen Acetyl-Transferase | Acetyl-CoA + Undecaprenyl diphosphate galactose-rhamnose-mannose-abequose -> CoA + Undecaprenyl diphosphate galactose-rhamnose-mannose-abequose-acetyl | cytosol | - | - | -
UDP-N-acetylglucosamine diphosphorylase | N-Acetyl-D-glucosamine 1-phosphate + H+ + UTP -> Diphosphate + UDP-N-acetyl-D-glucosamine | cytosol | 2.7.7.23 | WP_026474047.1 | -
UDP-N-acetylglucosamine 1-carboxyvinyltransferase | Phosphoenolpyruvate + UDP-N-acetyl-D-glucosamine -> Phosphate + UDP-N-acetyl-3-O-(1-carboxyvinyl)-D-glucosamine | cytosol | 2.5.1.7 | WP_026474680.1 | -
UDP-N-acetylenolpyruvoylglucosamine reductase | H+ + NADPH + UDP-N-acetyl-3-O-(1-carboxyvinyl)-D-glucosamine -> NADP+ + UDP-N-acetylmuramate | cytosol | 1.3.1.98 | WP_026472965.1 | -
UDP-N-acetylmuramoyl-L-alanine synthetase | L-Alanine + ATP + UDP-N-acetylmuramate -> ADP + H+ + Phosphate + UDP-N-acetylmuramoyl-L-alanine | cytosol | 6.3.2.8 | WP_044117915.1 | -
UDP-N-acetylmuramoyl-L-alanyl-D-glutamate synthetase | ATP + D-Glutamate + UDP-N-acetylmuramoyl-L-alanine -> ADP + H+ + Phosphate + UDP-N-acetylmuramoyl-L-alanyl-D-glutamate | cytosol | 6.3.2.9 | WP_044118285.1 | -
UDP-N-acetylmuramoyl-L-alanyl-D-glutamyl-meso-2,6-diaminopimelate synthetase | Meso-2,6-Diaminoheptanedioate + ATP + UDP-N-acetylmuramoyl-L-alanyl-D-glutamate -> ADP + H+ + Phosphate + UDP-N-acetylmuramoyl-L-alanyl-D-gamma-glutamyl-meso-2,6-diaminopimelate | cytosol | 6.3.2.13 | WP_044117913.1 | -
Undecaprenyl-diphosphatase | H2O + Undecaprenyl diphosphate -> H+ + Phosphate + Undecaprenyl phosphate | cytosol | - | WP_026474262.1 | -
UDPglucose 6-dehydrogenase | H2O + 2 NAD+ + UDPglucose -> 3 H+ + 2 NADH + UDP-D-glucuronate | cytosol | 1.1.1.22 | WP_026475490.1 | -